Organism: Gossypium hirsutum
Source: MapMan bin assignment (PLAZA 5.0)

Component MAC5 (2):
Gohir.D03G029400, Gohir.A02G151000

Component Bud13 (2):
Gohir.A11G262400, Gohir.D11G272400

Component Prp17 (4):
Gohir.A05G001900, Gohir.A07G170300, Gohir.D05G002200, Gohir.D07G176600

Component SKIP/MAC6 (2):
Gohir.D06G064900, Gohir.A06G066400

Component MAC7 (2):
Gohir.A08G225100, Gohir.D08G245500

Component ISY1/MAC8 (3):
Gohir.A02G138300, Gohir.A03G042500, Gohir.D03G048900

Component SYF1/MAC9 (2):
Gohir.A05G164800, Gohir.D05G167800

Component CRN/MAC10 (3):
Gohir.A11G023900, Gohir.D03G098750, Gohir.D11G023600

Component SYF2 (4):
Gohir.A01G169500, Gohir.A04G131300, Gohir.D01G160600, Gohir.D04G167700

Component MOS2 (2):
Gohir.A05G253900, Gohir.D05G255680

Component Bud31 (2):
Gohir.A08G165300, Gohir.D08G184000

MapMan bin: RNA processing > pre-mRNA splicing > spliceosome-associated non-snRNP MOS4-associated complex (MAC) > associated components
Identifier: 16.2.5.2
Parent bin: RNA processing > pre-mRNA splicing > spliceosome-associated non-snRNP MOS4-associated complex (MAC)
Child terms with annotated genes: RNA processing > pre-mRNA splicing > spliceosome-associated non-snRNP MOS4-associated complex (MAC) > associated components > component MAC5 (2); RNA processing > pre-mRNA splicing > spliceosome-associated non-snRNP MOS4-associated complex (MAC) > associated components > component Bud13 (2); RNA processing > pre-mRNA splicing > spliceosome-associated non-snRNP MOS4-associated complex (MAC) > associated components > component Prp17 (4); RNA processing > pre-mRNA splicing > spliceosome-associated non-snRNP MOS4-associated complex (MAC) > associated components > component SKIP/MAC6 (2); RNA processing > pre-mRNA splicing > spliceosome-associated non-snRNP MOS4-associated complex (MAC) > associated components > component MAC7 (2); RNA processing > pre-mRNA splicing > spliceosome-associated non-snRNP MOS4-associated complex (MAC) > associated components > component ISY1/MAC8 (3); RNA processing > pre-mRNA splicing > spliceosome-associated non-snRNP MOS4-associated complex (MAC) > associated components > component SYF1/MAC9 (2); RNA processing > pre-mRNA splicing > spliceosome-associated non-snRNP MOS4-associated complex (MAC) > associated components > component CRN/MAC10 (3); RNA processing > pre-mRNA splicing > spliceosome-associated non-snRNP MOS4-associated complex (MAC) > associated components > component SYF2 (4); RNA processing > pre-mRNA splicing > spliceosome-associated non-snRNP MOS4-associated complex (MAC) > associated components > component MOS2 (2); RNA processing > pre-mRNA splicing > spliceosome-associated non-snRNP MOS4-associated complex (MAC) > associated components > component Bud31 (2)
